# Protein biosynthesis > ribosome biogenesis > rRNA biosynthesis > ITS1 rRNA removal > pre-rRNA cleavage factor (SLX9)

Organism: Tarenaya hassleriana
Source: MapMan bin assignment (PLAZA 5.0)

Genes assigned to this bin (1):
- THA.LOC104823732

Identifier: 17.1.1.8.2
Parent bin: Protein biosynthesis > ribosome biogenesis > rRNA biosynthesis > ITS1 rRNA removal
